# Lipid metabolism > sphingolipid metabolism > complex sphingolipid biosynthesis > sphingolipid fatty acid 2-hydroxylase (FAH)

Organism: Beta vulgaris subsp. vulgaris
Source: MapMan bin assignment (MapMan store resource 534)

Genes assigned to this bin (2):
- bv8_187670_auze
- bv8_188450_dxrm

Identifier: 5.4.3.2
Parent bin: Lipid metabolism > sphingolipid metabolism > complex sphingolipid biosynthesis
